# Carbon fixation pathways in prokaryotes - Rhodoferax sp. WC2427
KEGG pathway rhof00720
Organism: Rhodoferax sp. WC2427 (Prokaryotes > Bacteria > Betaproteobacteria > Rhodoferax)
The steps and any description are KEGG's general ones. This genome's genes are matched to them by orthology.
Class: Metabolism > Energy metabolism

Reductive citrate cycle (Arnon-Buchanan cycle) (module M00173, partly present)
Step 1: Acetyl-CoA => Pyruvate. Reaction R01196 or R10866. No gene is listed for this step.
Step 2: Pyruvate => Phosphoenolpyruvate. ATP + Pyruvate + H2O <=> AMP + Phosphoenolpyruvate + Orthophosphate (R00199, EC 2.7.9.2). Catalysed by pyruvate, water dikinase: ppsA (AB3G31_06480).
Step 3: Phosphoenolpyruvate => Oxaloacetate. Orthophosphate + Oxaloacetate <=> H2O + Phosphoenolpyruvate + CO2 (R00345, EC 4.1.1.31). Catalysed by phosphoenolpyruvate carboxylase: ppc (AB3G31_04385).
Step 4: Oxaloacetate => (S)-Malate. (S)-Malate + NAD+ <=> Oxaloacetate + NADH + H+ (R00342, EC 1.1.1.37). Catalysed by malate dehydrogenase: AB3G31_04690.
Step 5: (S)-Malate <=> Fumarate. (S)-Malate <=> Fumarate + H2O (R01082, EC 4.2.1.2). Catalysed by fumarate hydratase, class I: AB3G31_09040; fumarate hydratase, class II: fumC (AB3G31_09070).
Step 6: Fumarate <=> Succinate. Quinone + Succinate <=> Hydroquinone + Fumarate (R02164, EC 1.3.5.1). Catalysed by succinate dehydrogenase flavoprotein subunit: sdhA (AB3G31_04670); succinate dehydrogenase iron-sulfur subunit: AB3G31_04665; succinate dehydrogenase cytochrome b subunit: sdhC (AB3G31_04680); succinate dehydrogenase membrane anchor subunit: sdhD (AB3G31_04675).
Step 7: Succinate => Succinyl-CoA. ATP + Succinate + CoA <=> ADP + Orthophosphate + Succinyl-CoA (R00405, EC 6.2.1.5). Catalysed by succinyl-CoA synthetase alpha subunit: sucD (AB3G31_01960); succinyl-CoA synthetase beta subunit: sucC (AB3G31_01965).
Step 8: Succinyl-CoA => 2-Oxoglutarate. Reaction R01197. No gene is listed for this step.
Step 9: 2-Oxoglutarate => Isocitrate. Isocitrate + NADP+ <=> 2-Oxoglutarate + CO2 + NADPH + H+ (R00267, EC 1.1.1.42). Catalysed by isocitrate dehydrogenase: AB3G31_07995, icd (AB3G31_14630).
Step 10: Isocitrate => cis-Aconitate. Isocitrate <=> cis-Aconitate + H2O (R01900, EC 4.2.1.3). Catalysed by aconitate hydratase 2 / 2-methylisocitrate dehydratase: acnB (AB3G31_04705); aconitate hydratase A / 2-methylisocitrate dehydratase: acnA (AB3G31_02075).
Step 11: cis-Aconitate => Citrate. Citrate <=> cis-Aconitate + H2O (R01325, EC 4.2.1.3). Catalysed by aconitate hydratase 2 / 2-methylisocitrate dehydratase: acnB; aconitate hydratase A / 2-methylisocitrate dehydratase: acnA.
Step 12: Citrate => (3S)-Citryl-CoA. Reaction R01322. No gene is listed for this step.
Step 13: (3S)-Citryl-CoA => Oxaloacetate + Acetyl-CoA. Reaction R00354. No gene is listed for this step.

Further reactions
- Acetyl-CoA => Malonyl-CoA. ATP + Acetyl-CoA + HCO3- <=> ADP + Orthophosphate + Malonyl-CoA (R00742, EC 6.4.1.2). Catalysed by acetyl-CoA carboxylase, biotin carboxylase subunit: accC (AB3G31_02845); acetyl-CoA carboxylase carboxyl transferase subunit alpha: AB3G31_09850; acetyl-CoA carboxylase carboxyl transferase subunit beta: accD (AB3G31_04595); acetyl-CoA carboxylase biotin carboxyl carrier protein: accB (AB3G31_02840).
- (R)-Methylmalonyl-CoA <=> Succinyl-CoA (R00833, EC 5.4.99.2). Catalysed by methylmalonyl-CoA mutase: scpA (AB3G31_13775).
- 3-Methylfumaryl-CoA => (3S)-Citramalyl-CoA. 3-Methylfumaryl-CoA + H2O <=> (3S)-Citramalyl-CoA (R09282, EC 4.2.1.153). Catalysed by 3-methylfumaryl-CoA hydratase: AB3G31_11020.
- Acetoacetyl-CoA => Acetyl-CoA. 2 Acetyl-CoA <=> CoA + Acetoacetyl-CoA (R00238, EC 2.3.1.9). Catalysed by acetyl-CoA C-acetyltransferase: AB3G31_05740, bktB (AB3G31_13825), AB3G31_17595, AB3G31_19020.
- 10-Formyltetrahydrofolate => 5,10-Methenyltetrahydrofolate. 5,10-Methenyltetrahydrofolate + H2O <=> 10-Formyltetrahydrofolate + H+ (R01655, EC 3.5.4.9). Catalysed by methylenetetrahydrofolate dehydrogenase (NADP+) / methenyltetrahydrofolate cyclohydrolase: folD (AB3G31_08165).
- 5,10-Methenyltetrahydrofolate => 5,10-Methylenetetrahydrofolate. 5,10-Methylenetetrahydrofolate + NADP+ <=> 5,10-Methenyltetrahydrofolate + NADPH (R01220, EC 1.5.1.5). Catalysed by methylenetetrahydrofolate dehydrogenase (NADP+) / methenyltetrahydrofolate cyclohydrolase: folD.
- 5,10-Methylenetetrahydrofolate => 5-Methyltetrahydrofolate. 5-Methyltetrahydrofolate + NAD+ <=> 5,10-Methylenetetrahydrofolate + NADH + H+ (R07168, EC 1.5.1.54). Catalysed by methylenetetrahydrofolate reductase (NADH): metF (AB3G31_18975).
- Acetate => Acetyl-CoA. ATP + Acetate + CoA <=> AMP + Diphosphate + Acetyl-CoA (R00235, EC 6.2.1.1). Catalysed by acetyl-CoA synthetase: acs (AB3G31_14300).
